A KEGG organism pathway
Organism: Sulfobacillus thermotolerans (Prokaryotes > Bacteria > Clostridia > Sulfobacillus)
Projected from a reference pathway through KEGG orthologs, so not all of it need apply to this organism.

[Interactions and regulation (reference wiring, genes placed by orthology)]
* beta-Lactam antibiotics inhibits BXT84_11740 [mrcA] and BXT84_01640 [mrdA].

[Genes]
* BXT84_14550: beta-N-acetylhexosaminidase [K01207; EC 3.2.1.52]
* BXT84_11740: peptidoglycan glycosyltransferase [K05366; EC 2.4.99.28, 3.4.16.4]
* BXT84_01640: penicillin-binding protein 2 [K05515; EC 3.4.16.4]

This pathway is beta-Lactam resistance - Sulfobacillus thermotolerans.
KEGG pathway sthr01501
Class: Human Diseases > Drug resistance: antimicrobial

The beta-lactam antibiotics are the most widely used group of antibiotics, which exert their effect by interfering with the structural crosslinking of peptidoglycans in bacterial cell walls. Over the past decades, a rapid increase in the number of beta-lactam-resistant clinical isolates is observed. Bacterial resistance to beta-lactam antibiotics can be achieved by any of the following strategies: producing inactivating enzymes called beta-lactamases, altering the beta-lactam targets of penicillin-binding proteins (PBPs), reducing transport of beta-lactams into the periplasmic space via changes in porins, and using the mechanisms for exclusion of beta-lactams by way of efflux pumps. Resistance may result from intrinsic properties of organisms, through gene mutations, and through plasmid- and transposon-specified genes.
